A KEGG organism pathway
Organism: Mycolicibacterium mageritense (Prokaryotes > Bacteria > Actinomycetota > Mycolicibacterium)
Projected from a reference pathway through KEGG orthologs, so not all of it need apply to this organism.

[Reaction sequence 1]
1. L-Aspartate => 4-Phospho-L-aspartate. ATP + L-Aspartate <=> ADP + 4-Phospho-L-aspartate (R00480, EC 2.7.2.4). Catalysed by aspartate kinase: ask (MMAGJ_31100).
2. 4-Phospho-L-aspartate => L-Aspartate 4-semialdehyde. L-Aspartate 4-semialdehyde + Orthophosphate + NADP+ <=> 4-Phospho-L-aspartate + NADPH + H+ (R02291, EC 1.2.1.11). Catalysed by aspartate-semialdehyde dehydrogenase: asd (MMAGJ_31110).
3. L-Aspartate 4-semialdehyde => (2S,4S)-4-Hydroxy-2,3,4,5-tetrahydrodipicolinate. L-Aspartate 4-semialdehyde + Pyruvate <=> (2S,4S)-4-Hydroxy-2,3,4,5-tetrahydrodipicolinate + H2O (R10147, EC 4.3.3.7). Catalysed by 4-hydroxy-tetrahydrodipicolinate synthase: MMAGJ_06420, MMAGJ_48800, dapA (MMAGJ_56900), MMAGJ_62050, MMAGJ_69760.
4. (2S,4S)-4-Hydroxy-2,3,4,5-tetrahydrodipicolinate => 2,3,4,5-Tetrahydrodipicolinate. 2,3,4,5-Tetrahydrodipicolinate + NAD+ + H2O <=> (2S,4S)-4-Hydroxy-2,3,4,5-tetrahydrodipicolinate + NADH + H+ (R04198, EC 1.17.1.8). Catalysed by 4-hydroxy-tetrahydrodipicolinate reductase: dapB_2 (MMAGJ_15430), dapB_4 (MMAGJ_56650). Alternatively: 2,3,4,5-Tetrahydrodipicolinate + NADP+ + H2O <=> (2S,4S)-4-Hydroxy-2,3,4,5-tetrahydrodipicolinate + NADPH + H+ (R04199, EC 1.17.1.8). Catalysed by 4-hydroxy-tetrahydrodipicolinate reductase: dapB_2, dapB_4.
5. 2,3,4,5-Tetrahydrodipicolinate => N-Succinyl-2-L-amino-6-oxoheptanedioate. Succinyl-CoA + 2,3,4,5-Tetrahydrodipicolinate + H2O <=> CoA + N-Succinyl-2-L-amino-6-oxoheptanedioate (R04365, EC 2.3.1.117). Catalysed by 2,3,4,5-tetrahydropyridine-2,6-dicarboxylate N-succinyltransferase: dapD (MMAGJ_03990).
6. N-Succinyl-2-L-amino-6-oxoheptanedioate <=> N-Succinyl-LL-2,6-diaminoheptanedioate. N-Succinyl-LL-2,6-diaminoheptanedioate + 2-Oxoglutarate <=> N-Succinyl-2-L-amino-6-oxoheptanedioate + L-Glutamate (R04475, EC 2.6.1.17). Catalysed by acetylornithine/N-succinyldiaminopimelate aminotransferase: argD (MMAGJ_69510); N-succinyldiaminopimelate aminotransferase: MMAGJ_11920.
7. N-Succinyl-LL-2,6-diaminoheptanedioate => LL-2,6-Diaminoheptanedioate. N-Succinyl-LL-2,6-diaminoheptanedioate + H2O <=> Succinate + LL-2,6-Diaminoheptanedioate (R02734, EC 3.5.1.18). Catalysed by succinyl-diaminopimelate desuccinylase: dapE (MMAGJ_03980), MMAGJ_05470.
8. LL-2,6-Diaminoheptanedioate <=> meso-2,6-Diaminoheptanedioate (R02735, EC 5.1.1.7). Catalysed by diaminopimelate epimerase: dapF (MMAGJ_57230).
9. meso-2,6-Diaminoheptanedioate => L-Lysine. meso-2,6-Diaminoheptanedioate <=> L-Lysine + CO2 (R00451, EC 4.1.1.20). Catalysed by diaminopimelate decarboxylase: lysA_1 (MMAGJ_02210), lysA_2 (MMAGJ_07290), MMAGJ_31810, lysA_3 (MMAGJ_53030), lysA_4 (MMAGJ_67010).

[Further reactions]
* meso-2,6-Diaminoheptanedioate => UDP-N-acetylmuramoyl-L-alanyl-gamma-D-glutamyl-meso-2,6-diaminopimelate. ATP + UDP-N-acetylmuramoyl-L-alanyl-D-glutamate + meso-2,6-Diaminoheptanedioate <=> ADP + Orthophosphate + UDP-N-acetylmuramoyl-L-alanyl-gamma-D-glutamyl-meso-2,6-diaminopimelate (R02788, EC 6.3.2.13). Catalysed by UDP-N-acetylmuramoyl-L-alanyl-D-glutamate--2,6-diaminopimelate ligase: murE (MMAGJ_72000).
* UDP-N-acetylmuramoyl-L-alanyl-gamma-D-glutamyl-meso-2,6-diaminopimelate => UDP-N-acetylmuramoyl-L-alanyl-D-glutamyl-6-carboxy-L-lysyl-D-alanyl-D-alanine. ATP + UDP-N-acetylmuramoyl-L-alanyl-gamma-D-glutamyl-meso-2,6-diaminopimelate + D-Alanyl-D-alanine <=> ADP + Orthophosphate + UDP-N-acetylmuramoyl-L-alanyl-D-glutamyl-6-carboxy-L-lysyl-D-alanyl-D-alanine (R04617, EC 6.3.2.10). Catalysed by UDP-N-acetylmuramoyl-tripeptide--D-alanyl-D-alanine ligase: murF (MMAGJ_71990).
* L-Homoserine <=> L-Aspartate 4-semialdehyde. L-Homoserine + NAD+ <=> L-Aspartate 4-semialdehyde + NADH + H+ (R01773, EC 1.1.1.3). Catalysed by homoserine dehydrogenase: MMAGJ_02200.
* L-Homoserine <=> L-Aspartate 4-semialdehyde. L-Homoserine + NADP+ <=> L-Aspartate 4-semialdehyde + NADPH + H+ (R01775, EC 1.1.1.3). Catalysed by homoserine dehydrogenase: MMAGJ_02200.

[Compounds on the reference map, across all species]
Acetyl-CoA; 2-Oxoglutarate; L-Lysine; L-Aspartate; L-Homoserine; 2-Oxoadipate; L-Aspartate 4-semialdehyde; N6-(L-1,3-Dicarboxypropyl)-L-lysine; LL-2,6-Diaminoheptanedioate; meso-2,6-Diaminoheptanedioate; L-2-Aminoadipate; (R)-2-Hydroxybutane-1,2,4-tricarboxylate; 4-Phospho-L-aspartate; L-2-Amino-6-oxoheptanedioate; 2,3,4,5-Tetrahydrodipicolinate; (Z)-But-1-ene-1,2,4-tricarboxylate; L-2-Aminoadipate 6-semialdehyde; N6-Acetyl-LL-2,6-diaminoheptanedioate; N-Succinyl-LL-2,6-diaminoheptanedioate; N-Succinyl-2-L-amino-6-oxoheptanedioate; UDP-N-acetylmuramoyl-L-alanyl-gamma-D-glutamyl-meso-2,6-diaminopimelate; UDP-N-acetylmuramoyl-L-alanyl-D-glutamyl-6-carboxy-L-lysyl-D-alanyl-D-alanine; alpha-Aminoadipoyl-S-acyl enzyme; N-Acetyl-L-2-amino-6-oxopimelate; L-2-Aminoadipate adenylate; Homoisocitrate; L-Pyrrolysine; LysW-gamma-L-alpha-aminoadipate; LysW-gamma-L-alpha-aminoadipyl 6-phosphate; LysW-gamma-L-alpha-aminoadipate 6-semialdehyde; LysW-gamma-L-lysine; (2S,4S)-4-Hydroxy-2,3,4,5-tetrahydrodipicolinate; (2R,3R)-3-Methylornithine; (2R,3R)-3-Methylornithinyl-N6-lysine; (2R,3R)-3-Methylglutamyl-5-semialdehyde-N6-lysine

Name of this pathway: Lysine biosynthesis - Mycolicibacterium mageritense
KEGG pathway mmat00300
Class: Metabolism > Amino acid metabolism

[Modules complete in this genome]
* Lysine biosynthesis, succinyl-DAP pathway, aspartate => lysine (M00016)

[Related pathways]
* Glycolysis / Gluconeogenesis; Citrate cycle (TCA cycle); Alanine, aspartate and glutamate metabolism; Glycine, serine and threonine metabolism; Lysine degradation; Peptidoglycan biosynthesis; Pyruvate metabolism
